Organism: Blautia faecicola. Proteins placed by automatic annotation (unreviewed entries).

Sub-pathway: 1-deoxy-D-xylulose 5-phosphate from D-glyceraldehyde 3-phosphate and pyruvate
Step 1 of 1: 1-deoxy-D-xylulose-5-phosphate synthase (EC 2.2.1.7). Genes: dxs (ETP43_09245, A0A4Q1RI76)
  D-glyceraldehyde 3-phosphate + pyruvate + H(+) = 1-deoxy-D-xylulose 5-phosphate + CO2 [RHEA:12605]

Pathway: 1-deoxy-D-xylulose 5-phosphate biosynthesis (metabolic intermediate biosynthesis) in Blautia faecicola.
